One subsystem of EMBL GEMs Rubellimicrobium thermophilum DSM 16684, a genome-scale metabolic model of Rubellimicrobium thermophilum DSM 16684: 4 reactions and 3 genes.
The model file names no subsystems; reactions are grouped by the subsystem or pathway that their identifiers have in BiGG, VMH, KEGG or MetaCyc, so a group may be only a fragment of its pathway.

reaction | equation | compartment | EC | gene rule | PMID
Aldose reductase (acetol) | Acetol + H+ + NADPH → (S)-Propane-1,2-diol + NADP+ | cytosol | - | - | -
Oxaloacetate decarboxylase | H+ + Oxaloacetate → CO2 + Pyruvate | cytosol | 4.1.1.3 | WP_021096910.1 | -
Alcohol dehydrogenase  reverse rxn  acetaldehyde   ethanol | Acetaldehyde + H+ + NADH → Ethanol + NAD+ | cytosol | 1.1.1.71 | WP_021097803.1 | -
Alcohol dehydrogenase (ethanol) | Ethanol + NAD+ ⇌ Acetaldehyde + H+ + NADH | cytosol | 1.1.1.71 | WP_021097803.1 or WP_021098914.1 | -

Genes: WP_021097803.1, WP_021098914.1, WP_021096910.1

Subsystem: Pyruvate metabolism